Protein biosynthesis > aminoacyl-tRNA synthetase activities > serine-tRNA ligase
Micromonas commoda, MapMan bin assignment (PLAZA 5.0)

Identifier: 17.2.18
Parent bin: Protein biosynthesis > aminoacyl-tRNA synthetase activities

Genes assigned to this bin (2):
- MCO07G674
- MCO07G384
